Pathway: Naphthalene degradation - Kitasatospora cathayae
KEGG pathway kch00626
Organism: Kitasatospora cathayae (Prokaryotes > Bacteria > Actinomycetota > Kitasatospora)
Genes are placed on KEGG's reference pathway by orthology. The organism may not use every step.
Only part of this genome's gene assignments is listed here.
Class: Metabolism > Xenobiotics biodegradation and metabolism

## Reactions
* 1-Hydroxymethylnaphthalene => 1-Naphthaldehyde. 1-Hydroxymethylnaphthalene + NAD+ <=> 1-Naphthaldehyde + NADH + H+ (R06917, EC 1.1.1.1). Catalysed by acetaldehyde dehydrogenase / alcohol dehydrogenase: adhE (O1G21_10965).
* (2-Naphthyl)methanol => 2-Naphthaldehyde. (2-Naphthyl)methanol + NAD+ <=> 2-Naphthaldehyde + NADH + H+ (R06927, EC 1.1.1.1). Catalysed by acetaldehyde dehydrogenase / alcohol dehydrogenase: adhE.
